# Carbon fixation pathways in prokaryotes - Aeromonas rivipollensis
KEGG pathway arv00720
Organism: Aeromonas rivipollensis (Prokaryotes > Bacteria > other Gammaproteobacteria > Aeromonas)
Derived from the reference map by orthology, which does not show that the pathway is active here.
Class: Metabolism > Energy metabolism

Phosphate acetyltransferase-acetate kinase pathway, acetyl-CoA => acetate (module M00579, complete in this genome)
1) Acetyl-CoA <=> Acetyl phosphate. Acetyl-CoA + Orthophosphate <=> CoA + Acetyl phosphate (R00230, EC 2.3.1.8). Catalysed by phosphate acetyltransferase: C7N77_08005.
2) Acetyl phosphate <=> Acetate. ATP + Acetate <=> ADP + Acetyl phosphate (R00315, EC 2.7.2.1). Catalysed by acetate kinase: C7N77_08010, C7N77_20730.

Reductive citrate cycle (Arnon-Buchanan cycle) (module M00173, partly present)
1) Acetyl-CoA => Pyruvate. 2 Reduced ferredoxin + Acetyl-CoA + CO2 + 2 H+ <=> 2 Oxidized ferredoxin + Pyruvate + CoA (R01196, EC 1.2.7.1). Catalysed by pyruvate-ferredoxin/flavodoxin oxidoreductase: nifJ (C7N77_18365). Alternatively: Pyruvate + CoA + Oxidized flavodoxin <=> Acetyl-CoA + CO2 + Reduced flavodoxin (R10866, EC 1.2.8.1). Catalysed by pyruvate-ferredoxin/flavodoxin oxidoreductase: nifJ.
2) Pyruvate => Phosphoenolpyruvate. ATP + Pyruvate + H2O <=> AMP + Phosphoenolpyruvate + Orthophosphate (R00199, EC 2.7.9.2). Catalysed by pyruvate, water dikinase: C7N77_12075.
3) Phosphoenolpyruvate => Oxaloacetate. Reaction R00345. No gene is listed for this step.
4) Oxaloacetate => (S)-Malate. (S)-Malate + NAD+ <=> Oxaloacetate + NADH + H+ (R00342, EC 1.1.1.37). Catalysed by malate dehydrogenase: C7N77_01225.
5) (S)-Malate <=> Fumarate. (S)-Malate <=> Fumarate + H2O (R01082, EC 4.2.1.2). Catalysed by fumarate hydratase, class I: C7N77_13390; fumarate hydratase, class II: fumC (C7N77_08535).
6) Fumarate <=> Succinate. Quinone + Succinate <=> Hydroquinone + Fumarate (R02164, EC 1.3.5.1). Catalysed by succinate dehydrogenase flavoprotein subunit: C7N77_15730; succinate dehydrogenase iron-sulfur subunit: sdhB (C7N77_15725); succinate dehydrogenase cytochrome b subunit: C7N77_15740; succinate dehydrogenase membrane anchor subunit: sdhD (C7N77_15735); succinate dehydrogenase flavoprotein subunit: C7N77_19430; succinate dehydrogenase iron-sulfur subunit: C7N77_19435; succinate dehydrogenase subunit C: C7N77_19440; succinate dehydrogenase subunit D: C7N77_19445.
7) Succinate => Succinyl-CoA. ATP + Succinate + CoA <=> ADP + Orthophosphate + Succinyl-CoA (R00405, EC 6.2.1.5). Catalysed by succinyl-CoA synthetase alpha subunit: C7N77_15705; succinyl-CoA synthetase beta subunit: C7N77_15710.
8) Succinyl-CoA => 2-Oxoglutarate. Reaction R01197. No gene is listed for this step.
9) 2-Oxoglutarate => Isocitrate. Isocitrate + NADP+ <=> 2-Oxoglutarate + CO2 + NADPH + H+ (R00267, EC 1.1.1.42). Catalysed by isocitrate dehydrogenase: C7N77_10480.
10) Isocitrate => cis-Aconitate. Isocitrate <=> cis-Aconitate + H2O (R01900, EC 4.2.1.3). Catalysed by aconitate hydratase 2 / 2-methylisocitrate dehydratase: acnB (C7N77_06460).
11) cis-Aconitate => Citrate. Citrate <=> cis-Aconitate + H2O (R01325, EC 4.2.1.3). Catalysed by aconitate hydratase 2 / 2-methylisocitrate dehydratase: acnB.
12) Citrate => (3S)-Citryl-CoA. Reaction R01322. No gene is listed for this step.
13) (3S)-Citryl-CoA => Oxaloacetate + Acetyl-CoA. Reaction R00354. No gene is listed for this step.

Further reactions
  Acetyl-CoA => Malonyl-CoA. ATP + Acetyl-CoA + HCO3- <=> ADP + Orthophosphate + Malonyl-CoA (R00742, EC 6.4.1.2). Catalysed by acetyl-CoA carboxylase, biotin carboxylase subunit: accC (C7N77_20050); acetyl-CoA carboxylase carboxyl transferase subunit alpha: C7N77_09320; acetyl-CoA carboxylase carboxyl transferase subunit beta: C7N77_12135; acetyl-CoA carboxylase biotin carboxyl carrier protein: C7N77_20045.
  Acetoacetyl-CoA => Acetyl-CoA. 2 Acetyl-CoA <=> CoA + Acetoacetyl-CoA (R00238, EC 2.3.1.9). Catalysed by acetyl-CoA C-acetyltransferase: C7N77_14725.
  Formate + Tetrahydrofolate => 10-Formyltetrahydrofolate. Tetrahydrofolate + Formate + ATP <=> ADP + Orthophosphate + 10-Formyltetrahydrofolate (R00943, EC 6.3.4.3). Catalysed by formate--tetrahydrofolate ligase: C7N77_17825.
  10-Formyltetrahydrofolate => 5,10-Methenyltetrahydrofolate. 5,10-Methenyltetrahydrofolate + H2O <=> 10-Formyltetrahydrofolate + H+ (R01655, EC 3.5.4.9). Catalysed by methylenetetrahydrofolate dehydrogenase (NADP+) / methenyltetrahydrofolate cyclohydrolase: C7N77_13080.
  5,10-Methenyltetrahydrofolate => 5,10-Methylenetetrahydrofolate. 5,10-Methylenetetrahydrofolate + NADP+ <=> 5,10-Methenyltetrahydrofolate + NADPH (R01220, EC 1.5.1.5). Catalysed by methylenetetrahydrofolate dehydrogenase (NADP+) / methenyltetrahydrofolate cyclohydrolase: C7N77_13080.
  5,10-Methylenetetrahydrofolate => 5-Methyltetrahydrofolate. 5-Methyltetrahydrofolate + NAD+ <=> 5,10-Methylenetetrahydrofolate + NADH + H+ (R07168, EC 1.5.1.54). Catalysed by methylenetetrahydrofolate reductase (NADH): metF (C7N77_06005).
  Acetate => Acetyl-CoA. ATP + Acetate + CoA <=> AMP + Diphosphate + Acetyl-CoA (R00235, EC 6.2.1.1). Catalysed by acetyl-CoA synthetase: acs (C7N77_20035).

Modules complete in this genome
  Phosphate acetyltransferase-acetate kinase pathway, acetyl-CoA => acetate (M00579)
